# Lipid metabolism > glycerolipid biosynthesis > phosphatidylethanolamine > mitochondrial phosphatidylserine decarboxylation pathway > membrane juxtaposition-dependent route

Organism: Oryza sativa Kitaake
Source: MapMan bin assignment (PLAZA 5.0)

Lipid metabolism > glycerolipid biosynthesis > phosphatidylethanolamine > mitochondrial phosphatidylserine decarboxylation pathway > membrane juxtaposition-dependent route > MICOS complex (5):
OsKitaake03g408500, OsKitaake03g196200, OsKitaake03g182100, OsKitaake04g278200, OsKitaake03g196300

Identifier: 5.2.4.3.2
Parent bin: Lipid metabolism > glycerolipid biosynthesis > phosphatidylethanolamine > mitochondrial phosphatidylserine decarboxylation pathway
Child terms with annotated genes: Lipid metabolism > glycerolipid biosynthesis > phosphatidylethanolamine > mitochondrial phosphatidylserine decarboxylation pathway > membrane juxtaposition-dependent route > MICOS complex (5)
